A KEGG organism pathway
Organism: Egibacter rhizosphaerae (Prokaryotes > Bacteria > Actinomycetota > Egibacter)
Derived from the reference map by orthology, which does not show that the pathway is active here.

[Reaction sequence 1 (genes listed for only part of it)]
1. Geranylgeranyl diphosphate => Prephytoene diphosphate. 2 Geranylgeranyl diphosphate <=> Diphosphate + Prephytoene diphosphate (R02065, EC 2.5.1.32). Catalysed by 15-cis-phytoene synthase: ER308_05440.
2. Prephytoene diphosphate => 15-cis-Phytoene. Prephytoene diphosphate <=> Diphosphate + 15-cis-Phytoene (R04218, EC 2.5.1.32). Catalysed by 15-cis-phytoene synthase: ER308_05440.
3. 15-cis-Phytoene => 15,9'-dicis-Phytofluene. Reaction R09653. No gene is listed for this step.
4. 15,9'-dicis-Phytofluene => 9,15,9'-tricis-zeta-Carotene. Reaction R09654. No gene is listed for this step.
5. 9,15,9'-tricis-zeta-Carotene => 9,9'-dicis-zeta-Carotene. Reaction R09655. No gene is listed for this step.
6. 9,9'-dicis-zeta-Carotene => 7,9,9'-tricis-Neurosporene. Reaction R09656. No gene is listed for this step.
7. 7,9,9'-tricis-Neurosporene => 7,9,7',9'-tetracis-Lycopene. Reaction R09658. No gene is listed for this step.
8. 7,9,7',9'-tetracis-Lycopene => Lycopene. Reaction R07512. No gene is listed for this step.
9. From the product of step 2: 15-cis-Phytoene => all-trans-Phytofluene. 15-cis-Phytoene + Acceptor <=> all-trans-Phytofluene + Reduced acceptor (R09692, EC 1.3.99.28, 1.3.99.29, 1.3.99.31). Catalysed by phytoene desaturase: crtI (ER308_05445).
10. all-trans-Phytofluene => all-trans-zeta-Carotene. all-trans-Phytofluene + Acceptor <=> all-trans-zeta-Carotene + Reduced acceptor (R04787, EC 1.3.99.28, 1.3.99.29, 1.3.99.31). Catalysed by phytoene desaturase: crtI.
11. all-trans-zeta-Carotene => all-trans-Neurosporene. all-trans-zeta-Carotene + Reduced acceptor + Oxygen <=> all-trans-Neurosporene + 2 H2O + Acceptor (R04798, EC 1.3.99.26, 1.3.99.28, 1.3.99.31). Catalysed by phytoene desaturase: crtI.
12. all-trans-Neurosporene => Lycopene. all-trans-Neurosporene + Reduced acceptor + Oxygen <=> Lycopene + Acceptor + 2 H2O (R04800, EC 1.3.99.26, 1.3.99.31). Catalysed by phytoene desaturase: crtI.

[Further reactions]
  Prephytoene diphosphate => 15-cis-Phytoene. Prephytoene diphosphate <=> all-trans-Phytoene + Diphosphate (R07270, EC 2.5.1.32). Catalysed by 15-cis-phytoene synthase: ER308_05440.

Name of this pathway: Carotenoid biosynthesis - Egibacter rhizosphaerae
KEGG pathway erz00906
Class: Metabolism > Metabolism of terpenoids and polyketides

[Modules complete in this genome]
  Lycopene biosynthesis, geranylgeranyl-PP => lycopene (M00097)
